Pyruvate metabolism in Marinimicrobium agarilyticum DSM 16975
Subsystem of EMBL GEMs Marinimicrobium agarilyticum DSM 16975, a genome-scale metabolic model of Marinimicrobium agarilyticum DSM 16975. It holds 11 reactions and 11 genes.
The model file names no subsystems; reactions are grouped by the subsystem or pathway that their identifiers have in BiGG, VMH, KEGG or MetaCyc, so a group may be only a fragment of its pathway.

- Acetate + ATP <-> Acetyl phosphate + ADP in the cytosol. Acetate kinase (EC 2.7.2.15), encoded by WP_036188118.1.
- Acetyl-CoA + Phosphate <-> Acetyl phosphate + Coenzyme A in the cytosol. Phosphotransacetylase (EC 2.3.1.8), encoded by WP_027329849.1.
- Acetate + ATP + Coenzyme A -> Acetyl-CoA + AMP + Diphosphate in the cytosol. Acetyl-CoA synthetase (EC 6.2.1.1), encoded by WP_027328473.1.
- Acetol + H+ + Nicotinamide adenine dinucleotide phosphate - reduced -> (S)-Propane-1,2-diol + Nicotinamide adenine dinucleotide phosphate in the cytosol. Aldose reductase (acetol), no gene assigned.
- Reduced glutathione + D-Lactaldehyde + Nicotinamide adenine dinucleotide <-> H+ + (R)-S-Lactoylglutathione + Nicotinamide adenine dinucleotide - reduced in the cytosol. D-Lactaldehyde NAD+ oxidoreductase (glutathione-formylating), encoded by WP_027330181.1.
- D-Lactate + Nicotinamide adenine dinucleotide <-> H+ + Nicotinamide adenine dinucleotide - reduced + Pyruvate in the cytosol. D-lactate dehydrogenase (EC 1.1.1.28), encoded by WP_027328777.1.
- H+ + H2O + 1.5 O2 + Phosphate + Pyruvate -> Acetyl phosphate + CO2 + 2 Hydrogen peroxide in the cytosol. Pyruvate Oxidase (2), encoded by WP_027329083.1.
- ATP [cytosol] + H2O [cytosol] + Sodium [cytosol] -> ADP [cytosol] + H+ [cytosol] + Phosphate [cytosol] + Sodium [extracellular space]. Sodium transport out via ABC system (EC 3.6.3.15, 3.6.3.7), encoded by WP_027330843.1 and WP_027330844.1.
- H+ + Oxaloacetate -> CO2 + Pyruvate in the cytosol. Oxaloacetate decarboxylase (EC 4.1.1.3), encoded by WP_027328969.1.
- Acetaldehyde + H+ + Nicotinamide adenine dinucleotide - reduced -> Ethanol + Nicotinamide adenine dinucleotide in the cytosol. Alcohol dehydrogenase  reverse rxn  acetaldehyde   ethanol (EC 1.1.1.71), encoded by WP_027330977.1.
- Ethanol + Nicotinamide adenine dinucleotide <-> Acetaldehyde + H+ + Nicotinamide adenine dinucleotide - reduced in the cytosol. Alcohol dehydrogenase (ethanol) (EC 1.1.1.71), encoded by WP_027330528.1 or WP_027330977.1.